AMP biosynthesis via de novo pathway in Effusibacillus dendaii

Class: Purine metabolism. Proteins placed by automatic annotation (unreviewed entries).

Sub-pathway: AMP from IMP
Step 1 of 2: adenylosuccinate synthase (EC 6.3.4.4). Genes: purA (skT53_25070, A0A7I8DE14)
  IMP + L-aspartate + GTP = N(6)-(1,2-dicarboxyethyl)-AMP + GDP + phosphate + 2 H(+) [RHEA:15753]
Step 2 of 2: adenylosuccinate lyase (EC 4.3.2.2). Genes: purB (skT53_21420, A0A7I8DAY6)
  N(6)-(1,2-dicarboxyethyl)-AMP = fumarate + AMP [RHEA:16853]
  (2S)-2-[5-amino-1-(5-phospho-beta-D-ribosyl)imidazole-4-carboxamido]succinate = 5-amino-1-(5-phospho-beta-D-ribosyl)imidazole-4-carboxamide + fumarate [RHEA:23920]
